Tetrahydrofolate biosynthesis in Actinomadura macrotermitis

Class: Cofactor biosynthesis. Proteins placed by automatic annotation (unreviewed entries).

Sub-pathway: 2-amino-4-hydroxy-6-hydroxymethyl-7,8-dihydropteridine diphosphate from 7,8-dihydroneopterin triphosphate
Step 3 of 4: dihydroneopterin aldolase (EC 4.1.2.25). Genes: folB (ACRB68_40190, A0A7K0BXP2)
  7,8-dihydroneopterin = 6-hydroxymethyl-7,8-dihydropterin + glycolaldehyde [RHEA:10540]
Step 4 of 4: 2-amino-4-hydroxy-6-hydroxymethyldihydropteridine diphosphokinase (EC 2.7.6.3). Genes: ACRB68_40200 (A0A7K0BXM3)
  6-hydroxymethyl-7,8-dihydropterin + ATP = (7,8-dihydropterin-6-yl)methyl diphosphate + AMP + H(+) [RHEA:11412]

Not placed at a step:
Other members. Genes: folP (ACRB68_42230, A0A7K0BZ42)
